# Aminoacyl-tRNA biosynthesis - Burkholderia arboris
KEGG pathway bari00970
Organism: Burkholderia arboris (Prokaryotes > Bacteria > Betaproteobacteria > Burkholderia)
Genes are placed on KEGG's reference pathway by orthology. The organism may not use every step.
Class: Genetic Information Processing > Translation

## Reactions
  L-Tyrosine => L-Tyrosyl-tRNA(Tyr). ATP + L-Tyrosine + tRNA(Tyr) <=> AMP + Diphosphate + L-Tyrosyl-tRNA(Tyr) (R02918, EC 6.1.1.1). Catalysed by tyrosyl-tRNA synthetase: tyrS (NLX30_03285).
  L-Alanine => L-Alanyl-tRNA. ATP + L-Alanine + tRNA(Ala) <=> AMP + Diphosphate + L-Alanyl-tRNA (R03038, EC 6.1.1.7). Catalysed by alanyl-tRNA synthetase: alaS (NLX30_07595).
  L-Arginine => L-Arginyl-tRNA(Arg). ATP + L-Arginine + tRNA(Arg) <=> AMP + Diphosphate + L-Arginyl-tRNA(Arg) (R03646, EC 6.1.1.19). Catalysed by arginyl-tRNA synthetase: argS (NLX30_16810).
  L-Asparaginyl-tRNA(Asn) => L-Aspartyl-tRNA(Asn). L-Asparaginyl-tRNA(Asn) + L-Glutamate + Orthophosphate + ADP <=> L-Aspartyl-tRNA(Asn) + L-Glutamine + ATP + H2O (R04212, EC 6.3.5.6). Catalysed by aspartyl-tRNA(Asn)/glutamyl-tRNA(Gln) amidotransferase subunit A: NLX30_05090, gatA (NLX30_17780); aspartyl-tRNA(Asn)/glutamyl-tRNA(Gln) amidotransferase subunit B: gatB (NLX30_17775); aspartyl-tRNA(Asn)/glutamyl-tRNA(Gln) amidotransferase subunit C: gatC (NLX30_17785).
  L-Cysteine => L-Cysteinyl-tRNA(Cys). ATP + L-Cysteine + tRNA(Cys) <=> AMP + Diphosphate + L-Cysteinyl-tRNA(Cys) (R03650, EC 6.1.1.16). Catalysed by cysteinyl-tRNA synthetase: cysS (NLX30_12120), cysS (NLX30_25690).
  L-Glutamine => Glutaminyl-tRNA. ATP + L-Glutamine + tRNA(Gln) <=> AMP + Diphosphate + Glutaminyl-tRNA (R03652, EC 6.1.1.18). Catalysed by glutaminyl-tRNA synthetase: NLX30_07575.
  Glutaminyl-tRNA => L-Glutamyl-tRNA(Gln). Glutaminyl-tRNA + L-Glutamate + Orthophosphate + ADP <=> L-Glutamyl-tRNA(Gln) + L-Glutamine + ATP + H2O (R03905, EC 6.3.5.7). Catalysed by aspartyl-tRNA(Asn)/glutamyl-tRNA(Gln) amidotransferase subunit A: NLX30_05090, gatA; aspartyl-tRNA(Asn)/glutamyl-tRNA(Gln) amidotransferase subunit B: gatB; aspartyl-tRNA(Asn)/glutamyl-tRNA(Gln) amidotransferase subunit C: gatC.
  Glycine => Glycyl-tRNA(Gly). ATP + Glycine + tRNA(Gly) <=> AMP + Diphosphate + Glycyl-tRNA(Gly) (R03654, EC 6.1.1.14). Catalysed by glycyl-tRNA synthetase alpha chain: glyQ (NLX30_15690); glycyl-tRNA synthetase beta chain: glyS (NLX30_15695).
  L-Histidine => L-Histidyl-tRNA(His). ATP + L-Histidine + tRNA(His) <=> AMP + Diphosphate + L-Histidyl-tRNA(His) (R03655, EC 6.1.1.21). Catalysed by histidyl-tRNA synthetase: hisS (NLX30_10690).
  L-Isoleucine => L-Isoleucyl-tRNA(Ile). ATP + L-Isoleucine + tRNA(Ile) <=> AMP + Diphosphate + L-Isoleucyl-tRNA(Ile) (R03656, EC 6.1.1.5). Catalysed by isoleucyl-tRNA synthetase: ileS (NLX30_14735).
  L-Leucine => L-Leucyl-tRNA. ATP + L-Leucine + tRNA(Leu) <=> AMP + Diphosphate + L-Leucyl-tRNA (R03657, EC 6.1.1.4). Catalysed by leucyl-tRNA synthetase: leuS (NLX30_03130).
  L-Lysine => L-Lysyl-tRNA. ATP + L-Lysine + tRNA(Lys) <=> AMP + Diphosphate + L-Lysyl-tRNA (R03658, EC 6.1.1.6). Catalysed by lysyl-tRNA synthetase, class II: lysS (NLX30_12390).
  L-Methionine => L-Methionyl-tRNA. ATP + L-Methionine + tRNA(Met) <=> AMP + Diphosphate + L-Methionyl-tRNA (R03659, EC 6.1.1.10). Catalysed by methionyl-tRNA synthetase: metG (NLX30_14345), NLX30_34755.
  L-Methionyl-tRNA + 10-Formyltetrahydrofolate <=> Tetrahydrofolate + N-Formylmethionyl-tRNA (R03940, EC 2.1.2.9). Catalysed by methionyl-tRNA formyltransferase: NLX30_10945, fmt (NLX30_17875).
  L-Phenylalanine => L-Phenylalanyl-tRNA(Phe). ATP + L-Phenylalanine + tRNA(Phe) <=> AMP + Diphosphate + L-Phenylalanyl-tRNA(Phe) (R03660, EC 6.1.1.20). Catalysed by phenylalanyl-tRNA synthetase alpha chain: pheS (NLX30_07930); phenylalanyl-tRNA synthetase beta chain: pheT (NLX30_07935).
  L-Proline => L-Prolyl-tRNA(Pro). ATP + L-Proline + tRNA(Pro) <=> AMP + Diphosphate + L-Prolyl-tRNA(Pro) (R03661, EC 6.1.1.15). Catalysed by prolyl-tRNA synthetase: NLX30_02795.
  L-Serine => L-Seryl-tRNA(Ser). ATP + L-Serine + tRNA(Ser) <=> AMP + Diphosphate + L-Seryl-tRNA(Ser) (R03662, EC 6.1.1.11). Catalysed by seryl-tRNA synthetase: serS (NLX30_04825).
  L-Threonine => L-Threonyl-tRNA(Thr). ATP + L-Threonine + tRNA(Thr) <=> AMP + Diphosphate + L-Threonyl-tRNA(Thr) (R03663, EC 6.1.1.3). Catalysed by threonyl-tRNA synthetase: thrS (NLX30_07910), thrS (NLX30_22360).
  L-Tryptophan => L-Tryptophanyl-tRNA(Trp). ATP + L-Tryptophan + tRNA(Trp) <=> AMP + Diphosphate + L-Tryptophanyl-tRNA(Trp) (R03664, EC 6.1.1.2). Catalysed by tryptophanyl-tRNA synthetase: NLX30_12285, trpS (NLX30_38470).
  L-Valine => L-Valyl-tRNA(Val). ATP + L-Valine + tRNA(Val) <=> AMP + Diphosphate + L-Valyl-tRNA(Val) (R03665, EC 6.1.1.9). Catalysed by valyl-tRNA synthetase: NLX30_07755.
  L-Aspartate => L-Aspartyl-tRNA(Asp). tRNA(Asp) + L-Aspartate + ATP <=> L-Aspartyl-tRNA(Asp) + Diphosphate + AMP (R05577, EC 6.1.1.12). Catalysed by aspartyl-tRNA synthetase: aspS (NLX30_15810).
  L-Glutamate => L-Glutamyl-tRNA(Glu). tRNA(Glu) + L-Glutamate + ATP <=> L-Glutamyl-tRNA(Glu) + Diphosphate + AMP (R05578, EC 6.1.1.17). Catalysed by glutamyl-tRNA synthetase: gltX (NLX30_11985).
  L-Serine => L-Seryl-tRNA(Sec). ATP + L-Serine + tRNA(Sec) <=> AMP + Diphosphate + L-Seryl-tRNA(Sec) (R08218, EC 6.1.1.11). Catalysed by seryl-tRNA synthetase: serS.
  L-Seryl-tRNA(Sec) => L-Selenocysteinyl-tRNA(Sec). L-Seryl-tRNA(Sec) + Selenophosphoric acid <=> L-Selenocysteinyl-tRNA(Sec) + Orthophosphate (R08219, EC 2.9.1.1). Catalysed by L-seryl-tRNA(Ser) seleniumtransferase: selA (NLX30_33320).

## Other genes on the map
  NLX30_01205: tRNA-Ala [K14218]
  NLX30_01455: tRNA-Ala [K14218]
  NLX30_02570: tRNA-Ala [K14218]
  NLX30_11980: tRNA-Ala [K14218]
  NLX30_13025: tRNA-Ala [K14218]
  NLX30_24665: tRNA-Ala [K14218]
  NLX30_34405: tRNA-Ala [K14218]
  NLX30_00745: tRNA-Arg [K14219]
  NLX30_04955: tRNA-Arg [K14219]
  NLX30_04960: tRNA-Arg [K14219]
  NLX30_04965: tRNA-Arg [K14219]
  NLX30_06810: tRNA-Arg [K14219]
  NLX30_14030: tRNA-Arg [K14219]
  NLX30_05595: tRNA-Asn [K14220]
  NLX30_05600: tRNA-Asn [K14220]
  NLX30_11255: tRNA-Asp [K14221]
  NLX30_11950: tRNA-Asp [K14221]
  NLX30_11960: tRNA-Asp [K14221]
  NLX30_11970: tRNA-Asp [K14221]
  NLX30_05845: tRNA-Cys [K14222]
  NLX30_16210: tRNA-Gln [K14223]
  NLX30_11955: tRNA-Glu [K14224]
  NLX30_11965: tRNA-Glu [K14224]
  NLX30_11975: tRNA-Glu [K14224]
  NLX30_01490: tRNA-Gly [K14225]
  NLX30_04550: tRNA-Gly [K14225]
  NLX30_05830: tRNA-Gly [K14225]
  NLX30_05835: tRNA-Gly [K14225]
  NLX30_05840: tRNA-Gly [K14225]
  NLX30_08420: tRNA-His [K14226]
  NLX30_01450: tRNA-Ile [K14227]
  NLX30_02565: tRNA-Ile [K14227]
  NLX30_13030: tRNA-Ile [K14227]
  NLX30_24660: tRNA-Ile [K14227]
  NLX30_34410: tRNA-Ile [K14227]
  NLX30_08280: tRNA-Leu [K14228]
  NLX30_08285: tRNA-Leu [K14228]
  NLX30_08295: tRNA-Leu [K14228]
  NLX30_11330: tRNA-Leu [K14228]
  NLX30_13200: tRNA-Leu [K14228]
  NLX30_14570: tRNA-Leu [K14228]
  NLX30_26200: tRNA-Leu [K14228]
  NLX30_03885: tRNA-Lys [K14229]
  NLX30_17920: tRNA-Lys [K14229]
  NLX30_08360: tRNA-Met [K14230]
  NLX30_12525: tRNA-Met [K14230]
  NLX30_14045: tRNA-Met [K14230]
  NLX30_15445: tRNA-Met [K14230]
  NLX30_33870: tRNA-Ile [K14230]
  NLX30_17840: tRNA-Phe [K14231]
  NLX30_02755: tRNA-Pro [K14232]
  NLX30_06755: tRNA-Pro [K14232]
  NLX30_07970: tRNA-Pro [K14232]
  NLX30_04830: tRNA-Ser [K14233]
  NLX30_04915: tRNA-Ser [K14233]
  NLX30_12095: tRNA-Ser [K14233]
  NLX30_12855: tRNA-Ser [K14233]
  NLX30_01495: tRNA-Thr [K14234]
  NLX30_02085: tRNA-Thr [K14234]
  NLX30_05045: tRNA-Thr [K14234]
  NLX30_01505: tRNA-Trp [K14235]
  NLX30_01485: tRNA-Tyr [K14236]
  NLX30_00115: tRNA-Val [K14237]
  NLX30_07905: tRNA-Val [K14237]
  NLX30_11260: tRNA-Val [K14237]
  NLX30_12615: tRNA-Val [K14237]
  NLX30_33310: tRNA-Sec [K14238]

## Compounds on the reference map, across all species
L-Glutamate; Glycine; L-Alanine; L-Lysine; L-Aspartate; L-Arginine; L-Glutamine; L-Serine; L-Methionine; L-Tryptophan; L-Phenylalanine; L-Tyrosine; L-Cysteine; Tetrahydrofolate; L-Leucine; L-Histidine; L-Proline; L-Asparagine; L-Valine; L-Threonine; 10-Formyltetrahydrofolate; L-Isoleucine; L-Alanyl-tRNA; O-Phospho-L-serine; L-Lysyl-tRNA; L-Leucyl-tRNA; L-Arginyl-tRNA(Arg); Glutaminyl-tRNA; Glycyl-tRNA(Gly); L-Methionyl-tRNA; L-Seryl-tRNA(Ser); L-Valyl-tRNA(Val); L-Prolyl-tRNA(Pro); L-Tyrosyl-tRNA(Tyr); L-Aspartyl-tRNA(Asp); L-Glutamyl-tRNA(Glu); L-Histidyl-tRNA(His); L-Threonyl-tRNA(Thr); L-Cysteinyl-tRNA(Cys); L-Isoleucyl-tRNA(Ile); N-Formylmethionyl-tRNA; L-Asparaginyl-tRNA(Asn); L-Phenylalanyl-tRNA(Phe); L-Tryptophanyl-tRNA(Trp); L-Glutamyl-tRNA(Gln); L-Aspartyl-tRNA(Asn); L-Seryl-tRNA(Sec); L-Selenocysteinyl-tRNA(Sec); L-Pyrrolysine; O-Phosphoseryl-tRNA(Sec); O-Phosphoseryl-tRNA(Cys); L-Pyrrolysyl-tRNA(Pyl)

## Related pathways
  Alanine, aspartate and glutamate metabolism; Glycine, serine and threonine metabolism; Cysteine and methionine metabolism; Valine, leucine and isoleucine biosynthesis; Lysine biosynthesis; Arginine and proline metabolism; Histidine metabolism; Tryptophan metabolism; Phenylalanine, tyrosine and tryptophan biosynthesis
